RNA biosynthesis > transcriptional regulation > transcription factor (NAC)
Schrenkiella parvula, MapMan bin assignment (PLAZA 5.0)

Identifier: 15.5.17
Parent bin: RNA biosynthesis > transcriptional regulation

Genes assigned to this bin (91):
Sp1g00590, Sp1g01300, Sp1g01310, Sp1g01320, Sp1g10880, Sp1g21900, Sp1g22630, Sp1g24720, Sp1g28190, Sp1g28390, Sp1g28600, Sp1g29410, Sp1g29420, Sp1g36040, Sp1g39460, Sp1g41620, Sp1g41870, Sp2g01960, Sp2g03410, Sp2g04430, Sp2g11420, Sp2g13690, Sp2g17680, Sp2g22790, Sp2g24630,
Sp2g25550, Sp2g26860, Sp2g27130, Sp2g27610, Sp2g30340, Sp3g00450, Sp3g02240, Sp3g03030, Sp3g03040, Sp3g08740, Sp3g08750, Sp3g08760, Sp3g11050, Sp3g11130, Sp3g13380, Sp3g13750, Sp3g13760, Sp3g15850, Sp3g16510, Sp3g30340, Sp3g31500, Sp4g03450, Sp4g10110, Sp4g15820, Sp4g25130,
Sp4g28800, Sp5g01440, Sp5g12580, Sp5g16850, Sp5g16980, Sp5g20960, Sp5g24570, Sp5g24760, Sp5g27000, Sp5g31580, Sp5g32600, Sp5g34640, Sp6g01460, Sp6g01800, Sp6g07070, Sp6g12940, Sp6g16030, Sp6g18400, Sp6g22870, Sp6g22950, Sp6g23460, Sp6g26040, Sp6g26970, Sp6g29520, Sp6g30000,
Sp6g30800, Sp6g33980, Sp6g34100, Sp6g35220, Sp6g38330, Sp7g00810, Sp7g02250, Sp7g02380, Sp7g16130, Sp7g25350, Sp7g26480, Sp7g26510, Sp7g27160, Sp7g33920, SpUn0577_0010, SpUn0602_0010
